A KEGG organism pathway
Organism: Chryseobacterium camelliae (Prokaryotes > Bacteria > Bacteroidota > Chryseobacterium)
Projected from a reference pathway through KEGG orthologs, so not all of it need apply to this organism.

[Genes]
- PFY12_07980: MraY family glycosyltransferase [K02851; EC 2.7.8.33, 2.7.8.35]

The pathway described above: O-Antigen repeat unit biosynthesis - Chryseobacterium camelliae
KEGG pathway ccab00542
Class: Metabolism > Glycan biosynthesis and metabolism
